Organism: Nothoprocta perdicaria. Proteins placed by automatic annotation (unreviewed entries).

Sub-pathway: D-glucuronate from myo-inositol
Step 1 of 1: inositol oxygenase (EC 1.13.99.1). Genes: ENSNPEG00000004265.1 (A0A8C6YV70)
  myo-inositol + O2 = D-glucuronate + H2O + H(+) [RHEA:23696]

Pathway: myo-inositol degradation into D-glucuronate (polyol metabolism) in Nothoprocta perdicaria.
